1,2-propanediol degradation in Paenibacillus albus

Class: Polyol metabolism. Proteins placed by automatic annotation (unreviewed entries).

Member: phosphate propanoyltransferase (EC 2.3.1.222). Genes: pduL (EJC50_15565, A0A3Q8X5Z5)
  propanoyl-CoA + phosphate = propanoyl phosphate + CoA [RHEA:28046]
